A KEGG organism pathway
Organism: Buttiauxella agrestis (Prokaryotes > Bacteria > Enterobacteria > Buttiauxella)
Genes are placed on KEGG's reference pathway by orthology. The organism may not use every step.

## Reaction sequence 1
(1) L-Glutamate => L-Glutamyl-tRNA(Glu). tRNA(Glu) + L-Glutamate + ATP <=> L-Glutamyl-tRNA(Glu) + Diphosphate + AMP (R05578, EC 6.1.1.17). Catalysed by glutamyl-tRNA synthetase: BADSM9389_11650.
(2) L-Glutamyl-tRNA(Glu) => (S)-4-Amino-5-oxopentanoate. L-Glutamyl-tRNA(Glu) + NADPH + H+ <=> (S)-4-Amino-5-oxopentanoate + tRNA(Glu) + NADP+ (R04109, EC 1.2.1.70). Catalysed by glutamyl-tRNA reductase: BADSM9389_23630.
(3) (S)-4-Amino-5-oxopentanoate => 5-Aminolevulinate. 5-Aminolevulinate <=> (S)-4-Amino-5-oxopentanoate (R02272, EC 5.4.3.8). Catalysed by glutamate-1-semialdehyde 2,1-aminomutase: hemL (BADSM9389_33990).
(4) 5-Aminolevulinate => Porphobilinogen. 2 5-Aminolevulinate <=> Porphobilinogen + 2 H2O (R00036, EC 4.2.1.24). Catalysed by porphobilinogen synthase: BADSM9389_39600.
(5) Porphobilinogen => Hydroxymethylbilane. 4 Porphobilinogen + H2O <=> Hydroxymethylbilane + 4 Ammonia (R00084, EC 2.5.1.61). Catalysed by hydroxymethylbilane synthase: BADSM9389_39940.
(6) Hydroxymethylbilane => Uroporphyrinogen III. Hydroxymethylbilane <=> Uroporphyrinogen III + H2O (R03165, EC 4.2.1.75). Catalysed by uroporphyrinogen-III synthase: BADSM9389_39950.
(7) Uroporphyrinogen III => Coproporphyrinogen III. Uroporphyrinogen III <=> Coproporphyrinogen III + 4 CO2 (R03197, EC 4.1.1.37). Catalysed by uroporphyrinogen decarboxylase: BADSM9389_39150.
(8) Coproporphyrinogen III => Protoporphyrinogen IX. Coproporphyrinogen III + Oxygen <=> Protoporphyrinogen IX + 2 CO2 + 2 H2O (R03220, EC 1.3.3.3). Catalysed by coproporphyrinogen III oxidase: BADSM9389_11390. Alternatively: Coproporphyrinogen III + 2 S-Adenosyl-L-methionine <=> Protoporphyrinogen IX + 2 CO2 + 2 L-Methionine + 2 5'-Deoxyadenosine (R06895, EC 1.3.98.3). Catalysed by oxygen-independent coproporphyrinogen III oxidase: hemN (BADSM9389_41510).
(9) Protoporphyrinogen IX => Protoporphyrin. Protoporphyrinogen IX + 3 Quinone <=> Protoporphyrin + 3 Hydroquinone (R09489, EC 1.3.5.3). Catalysed by menaquinone-dependent protoporphyrinogen oxidase: hemG (BADSM9389_39510).
(10) Protoporphyrin => Heme. Protoporphyrin + Fe2+ <=> Heme + 2 H+ (R00310, EC 4.98.1.1). Catalysed by protoporphyrin/coproporphyrin ferrochelatase: BADSM9389_31520.

## Reaction sequence 2
(1) Cob(II)yrinate a,c diamide => Adenosyl cobyrinate a,c diamide. 2 ATP + 2 Cob(II)yrinate a,c diamide + [Reduced NADPH---hemoprotein reductase] <=> 2 Triphosphate + 2 Adenosyl cobyrinate a,c diamide + [Oxidized NADPH---hemoprotein reductase] (R12184, EC 2.5.1.17). Catalysed by cob(I)alamin adenosyltransferase: BADSM9389_20120.
(2) Adenosyl cobyrinate a,c diamide => Adenosyl cobyrinate hexaamide. Adenosyl cobyrinate a,c diamide + 4 L-Glutamine + 4 ATP + 4 H2O <=> Adenosyl cobyrinate hexaamide + 4 L-Glutamate + 4 Orthophosphate + 4 ADP (R05225, EC 6.3.5.10). Catalysed by adenosylcobyric acid synthase: BADSM9389_15430.
(3) Adenosyl cobyrinate hexaamide => Adenosyl cobinamide. ATP + Adenosyl cobyrinate hexaamide + (R)-1-Aminopropan-2-ol <=> ADP + Orthophosphate + Adenosyl cobinamide (R07302, EC 6.3.1.10). Catalysed by adenosylcobinamide-phosphate synthase: BADSM9389_15280.
(4) Adenosyl cobinamide => Adenosyl cobinamide phosphate. Adenosyl cobinamide + ATP <=> Adenosyl cobinamide phosphate + ADP (R05221, EC 2.7.1.156). Catalysed by adenosylcobinamide kinase / adenosylcobinamide-phosphate guanylyltransferase: BADSM9389_15440. Alternatively: Adenosyl cobinamide + GTP <=> Adenosyl cobinamide phosphate + GDP (R06558, EC 2.7.1.156). Catalysed by adenosylcobinamide kinase / adenosylcobinamide-phosphate guanylyltransferase: BADSM9389_15440.
  Alternative to steps 3-4: Adenosyl cobyrinate hexaamide => Adenosyl cobinamide phosphate. Adenosyl cobyrinate hexaamide + D-1-Aminopropan-2-ol O-phosphate + ATP <=> Adenosyl cobinamide phosphate + ADP + Orthophosphate (R06529, EC 6.3.1.10). Catalysed by adenosylcobinamide-phosphate synthase: BADSM9389_15280.
(5) Adenosyl cobinamide phosphate => Adenosine-GDP-cobinamide. Adenosyl cobinamide phosphate + GTP <=> Adenosine-GDP-cobinamide + Diphosphate (R05222, EC 2.7.7.62). Catalysed by adenosylcobinamide kinase / adenosylcobinamide-phosphate guanylyltransferase: BADSM9389_15440.
(6) New starting compound: Dimethylbenzimidazole => N1-(5-Phospho-alpha-D-ribosyl)-5,6-dimethylbenzimidazole. Nicotinate D-ribonucleotide + Dimethylbenzimidazole <=> Nicotinate + N1-(5-Phospho-alpha-D-ribosyl)-5,6-dimethylbenzimidazole + H+ (R04148, EC 2.4.2.21). Catalysed by nicotinate-nucleotide--dimethylbenzimidazole phosphoribosyltransferase: BADSM9389_15460.
(7) N1-(5-Phospho-alpha-D-ribosyl)-5,6-dimethylbenzimidazole => alpha-Ribazole. N1-(5-Phospho-alpha-D-ribosyl)-5,6-dimethylbenzimidazole + H2O <=> alpha-Ribazole + Orthophosphate (R04594, EC 3.1.3.73). Catalysed by alpha-ribazole phosphatase: BADSM9389_29650.
(8) Adenosine-GDP-cobinamide + alpha-Ribazole => Cobamide coenzyme. Cobamide coenzyme + GMP <=> Adenosine-GDP-cobinamide + alpha-Ribazole (R05223, EC 2.7.8.26). Catalysed by adenosylcobinamide-GDP ribazoletransferase: BADSM9389_15450.

## Reaction sequence 3
(1) L-Glutamyl-tRNA(Glu) => (S)-4-Amino-5-oxopentanoate. Reaction R04109 (BADSM9389_23630), as in step 2 of reaction sequence 1.
(2) (S)-4-Amino-5-oxopentanoate => 5-Aminolevulinate. Reaction R02272 (hemL), as in step 3 of reaction sequence 1.
(3) 5-Aminolevulinate => Porphobilinogen. Reaction R00036 (BADSM9389_39600), as in step 4 of reaction sequence 1.
(4) Porphobilinogen => Hydroxymethylbilane. Reaction R00084 (BADSM9389_39940), as in step 5 of reaction sequence 1.
(5) Hydroxymethylbilane => Uroporphyrinogen III. Reaction R03165 (BADSM9389_39950), as in step 6 of reaction sequence 1.
(6) Uroporphyrinogen III => Precorrin 2. 2 S-Adenosyl-L-methionine + Uroporphyrinogen III <=> 2 S-Adenosyl-L-homocysteine + Precorrin 2 (R03194, EC 2.1.1.107). Catalysed by uroporphyrin-III C-methyltransferase / precorrin-2 dehydrogenase / sirohydrochlorin ferrochelatase: BADSM9389_03230; uroporphyrin-III C-methyltransferase: BADSM9389_39960.
(7) Precorrin 2 => Sirohydrochlorin. Precorrin 2 + NAD+ <=> Sirohydrochlorin + NADH + H+ (R03947, EC 1.3.1.76). Catalysed by uroporphyrin-III C-methyltransferase / precorrin-2 dehydrogenase / sirohydrochlorin ferrochelatase: BADSM9389_03230.
(8) Sirohydrochlorin => Siroheme. Siroheme + 2 H+ <=> Fe2+ + Sirohydrochlorin (R02864, EC 4.99.1.4). Catalysed by uroporphyrin-III C-methyltransferase / precorrin-2 dehydrogenase / sirohydrochlorin ferrochelatase: BADSM9389_03230.

## Reaction sequence 4
(1) Uroporphyrinogen III => Precorrin 2. Reaction R03194 (BADSM9389_03230, BADSM9389_39960), as in step 6 of reaction sequence 3.
(2) Precorrin 2 => Sirohydrochlorin. Reaction R03947 (BADSM9389_03230), as in step 7 of reaction sequence 3.
(3) Sirohydrochlorin => Cobalt-sirohydrochlorin. Sirohydrochlorin + Cobalt ion <=> Cobalt-sirohydrochlorin + 2 H+ (R05807, EC 4.99.1.3). Catalysed by sirohydrochlorin cobaltochelatase: BADSM9389_15370.
(4) Cobalt-sirohydrochlorin => Cobalt-factor III. Cobalt-sirohydrochlorin + S-Adenosyl-L-methionine <=> Cobalt-factor III + S-Adenosyl-L-homocysteine (R05808, EC 2.1.1.151). Catalysed by precorrin-2/cobalt-factor-2 C20-methyltransferase: BADSM9389_15380.
(5) Cobalt-factor III => Cobalt-precorrin 4. S-Adenosyl-L-methionine + Cobalt-factor III + Reduced acceptor <=> S-Adenosyl-L-homocysteine + Cobalt-precorrin 4 + Acceptor (R11580, EC 2.1.1.272). Catalysed by precorrin-3B C17-methyltransferase / cobalt-factor III methyltransferase: BADSM9389_15350.
(6) Cobalt-precorrin 4 => Cobalt-precorrin 5A. Cobalt-precorrin 4 + S-Adenosyl-L-methionine <=> Cobalt-precorrin 5A + S-Adenosyl-L-homocysteine (R05810, EC 2.1.1.271). Catalysed by precorrin-4/cobalt-precorrin-4 C11-methyltransferase: BADSM9389_15330.
(7) Cobalt-precorrin 5A => Cobalt-precorrin 5B. Cobalt-precorrin 5A + H2O <=> Cobalt-precorrin 5B + Acetaldehyde (R07772, EC 3.7.1.12). Catalysed by cobalt-precorrin 5A hydrolase: BADSM9389_15340.
(8) Cobalt-precorrin 5B => Cobalt-precorrin 6. Cobalt-precorrin 5B + S-Adenosyl-L-methionine <=> Cobalt-precorrin 6 + S-Adenosyl-L-homocysteine (R07773, EC 2.1.1.195). Catalysed by cobalt-precorrin-5B (C1)-methyltransferase: cbiD (BADSM9389_15300).
(9) Cobalt-precorrin 6 => Cobalt-dihydro-precorrin 6. Cobalt-precorrin 6 + NADH + H+ <=> Cobalt-dihydro-precorrin 6 + NAD+ (R05812, EC 1.3.1.106). Catalysed by precorrin-6A/cobalt-precorrin-6A reductase: BADSM9389_15360.
(10) Cobalt-dihydro-precorrin 6 => Cobalt-precorrin 7. Cobalt-dihydro-precorrin 6 + S-Adenosyl-L-methionine <=> Cobalt-precorrin 7 + S-Adenosyl-L-homocysteine + CO2 (R07774, EC 2.1.1.196). Catalysed by cobalt-precorrin-6B (C15)-methyltransferase: BADSM9389_15320.
(11) Cobalt-precorrin 7 => Cobalt-precorrin 8. Cobalt-precorrin 7 + S-Adenosyl-L-methionine <=> Cobalt-precorrin 8 + S-Adenosyl-L-homocysteine (R07775, EC 2.1.1.289). Catalysed by cobalt-precorrin-7 (C5)-methyltransferase: BADSM9389_15310.
(12) Cobalt-precorrin 8 <=> Cobyrinate (R05814, EC 5.4.99.60). Catalysed by precorrin-8X/cobalt-precorrin-8 methylmutase: cbiC (BADSM9389_15290).
(13) Cobyrinate => Cob(II)yrinate a,c diamide. Cobyrinate + 2 L-Glutamine + 2 ATP + 2 H2O <=> Cob(II)yrinate a,c diamide + 2 L-Glutamate + 2 ADP + 2 Orthophosphate (R05815, EC 6.3.5.11). Catalysed by cobyrinic acid a,c-diamide synthase: BADSM9389_15270.

## Reaction sequence 5 (genes listed for only part of it)
(1) Uroporphyrinogen III => Precorrin 2. Reaction R03194 (BADSM9389_03230, BADSM9389_39960), as in step 6 of reaction sequence 3.
(2) Precorrin 2 => Precorrin 3A. S-Adenosyl-L-methionine + Precorrin 2 <=> S-Adenosyl-L-homocysteine + Precorrin 3A + H+ (R03948, EC 2.1.1.130). Catalysed by precorrin-2/cobalt-factor-2 C20-methyltransferase: BADSM9389_15380.
(3) Precorrin 3A => Precorrin 3B. Reaction R05217. No gene is listed for this step.
(4) Precorrin 3B => Precorrin 4. S-Adenosyl-L-methionine + Precorrin 3B <=> S-Adenosyl-L-homocysteine + Precorrin 4 (R05180, EC 2.1.1.131). Catalysed by precorrin-3B C17-methyltransferase / cobalt-factor III methyltransferase: BADSM9389_15350.
(5) Precorrin 4 => Precorrin 5. S-Adenosyl-L-methionine + Precorrin 4 <=> S-Adenosyl-L-homocysteine + Precorrin 5 (R05181, EC 2.1.1.133). Catalysed by precorrin-4/cobalt-precorrin-4 C11-methyltransferase: BADSM9389_15330.
(6) Precorrin 5 => Precorrin 6X. Reaction R05219. No gene is listed for this step.
(7) Precorrin 6X => Precorrin 6Y. Precorrin 6Y + NADP+ <=> Precorrin 6X + NADPH + H+ (R05150, EC 1.3.1.54). Catalysed by precorrin-6A/cobalt-precorrin-6A reductase: BADSM9389_15360.
(8) Precorrin 6Y => Precorrin 8X. Reaction R05149. No gene is listed for this step.
(9) Precorrin 8X <=> Hydrogenobyrinate (R05177, EC 5.4.99.61). Catalysed by precorrin-8X/cobalt-precorrin-8 methylmutase: cbiC.
(10) Hydrogenobyrinate => Hydrogenobyrinate a,c diamide. Hydrogenobyrinate + 2 L-Glutamine + 2 ATP + 2 H2O <=> Hydrogenobyrinate a,c diamide + 2 Orthophosphate + 2 L-Glutamate + 2 ADP (R05224, EC 6.3.5.9). Catalysed by cobyrinic acid a,c-diamide synthase: BADSM9389_15270.
(11) Hydrogenobyrinate a,c diamide => Cob(II)yrinate a,c diamide. Reaction R05227. No gene is listed for this step.

## Further reactions
  Coproporphyrin III => Fe-coproporphyrin III. Fe-coproporphyrin III + 2 H+ <=> Coproporphyrin III + Fe2+ (R11329, EC 4.99.1.9). Catalysed by protoporphyrin/coproporphyrin ferrochelatase: BADSM9389_31520.
  Cob(I)yrinate a,c diamide => Adenosyl cobyrinate a,c diamide. Cob(I)yrinate a,c diamide + ATP <=> Adenosyl cobyrinate a,c diamide + Triphosphate (R05220, EC 2.5.1.17). Catalysed by cob(I)alamin adenosyltransferase: BADSM9389_20120.
  Uroporphyrinogen I => Coproporphyrinogen I. Uroporphyrinogen I <=> Coproporphyrinogen I + 4 CO2 (R04972, EC 4.1.1.37). Catalysed by uroporphyrinogen decarboxylase: BADSM9389_39150.
  Fe2+ => Fe3+. Oxygen + 4 Fe2+ + 4 H+ <=> 4 Fe3+ + 2 H2O (R00078, EC 1.16.3.1). Catalysed by bacterioferritin: BADSM9389_03570.
  Heme => Heme O. Heme + H2O + trans,trans-Farnesyl diphosphate <=> Heme O + Diphosphate (R07411, EC 2.5.1.141). Catalysed by heme o synthase: BADSM9389_32160.
  Cob(I)alamin => Cobamide coenzyme. ATP + Cob(I)alamin <=> Triphosphate + Cobamide coenzyme (R01492, EC 2.5.1.17). Catalysed by cob(I)alamin adenosyltransferase: BADSM9389_20120.
  L-Threonine => L-Threonine O-3-phosphate. L-Threonine + ATP <=> L-Threonine O-3-phosphate + ADP (R06531, EC 2.7.1.177). Catalysed by L-threonine kinase: BADSM9389_15260.
  L-Threonine O-3-phosphate => D-1-Aminopropan-2-ol O-phosphate. L-Threonine O-3-phosphate <=> D-1-Aminopropan-2-ol O-phosphate + CO2 (R06530, EC 4.1.1.81). Catalysed by threonine-phosphate decarboxylase: BADSM9389_29640.
  Cobinamide => Adenosyl cobinamide. ATP + Cobinamide <=> Triphosphate + Adenosyl cobinamide (R07268, EC 2.5.1.17). Catalysed by cob(I)alamin adenosyltransferase: BADSM9389_20120.

## Compounds on the reference map, across all species
L-Glutamate; Heme; Glycine; L-Threonine; Cobamide coenzyme; 5-Aminolevulinate; Bilirubin; Biliverdin; Cytochrome c; Cob(II)alamin; Siroheme; Cob(I)alamin; Porphobilinogen; Aquacob(III)alamin; Hydroxymethylbilane; Uroporphyrinogen III; Protoporphyrinogen IX; Hemoglobin; Chlorophyllide; Protoporphyrin; Precorrin 2; Uroporphyrin III; 4,5-Dioxopentanoate; Cyanocobalamin; Protochlorophyllide; L-Glutamyl-tRNA(Glu); Transferrin[Fe(II)]2; Dimethylbenzimidazole; Transferrin[Fe(III)]2; (R)-1-Aminopropan-2-ol; Coproporphyrinogen III; Aminoimidazole ribotide; Magnesium protoporphyrin; (S)-4-Amino-5-oxopentanoate; D-1-Aminopropan-2-ol O-phosphate; Magnesium protoporphyrin monomethyl ester; N1-(5-Phospho-alpha-D-ribosyl)-5,6-dimethylbenzimidazole; Chlorophyll a; Chlorophyll b; Uroporphyrinogen I; Uroporphyrin I; Coproporphyrinogen I; Coproporphyrin I; Coproporphyrin III; Precorrin 3A; Cobyrinate; Cobinamide; alpha-Ribazole; Coenzyme F430; Sirohydrochlorin; Apoferritin; Apotransferrin; Oxyhemoglobin; Myoglobin; Cytochrome a; Catalase; Peroxidase; (3Z)-Phycocyanobilin; Bilirubin beta-diglucuronide; L-Urobilinogen; I-Urobilinogen; D-Urobilinogen; L-Urobilin; Urobilin; D-Urobilin; Pheophytin a; Bacteriopheophytin; (3Z)-Phycoerythrobilin; (3Z)-Phytochromobilin; Precorrin 6Y; Precorrin 6X; Hydrogenobyrinate; Precorrin 3B; Precorrin 4; Precorrin 8X; Precorrin 5; Hydrogenobyrinate a,c diamide; Cob(II)yrinate a,c diamide; Cob(I)yrinate a,c diamide; Adenosyl cobyrinate a,c diamide; Adenosyl cobyrinate hexaamide; Adenosyl cobinamide; Adenosyl cobinamide phosphate; Adenosine-GDP-cobinamide; Bacteriochlorophyll a; Bacteriochlorophyll b; Cobalt-sirohydrochlorin; Cobalt-precorrin 4; Cobalt-precorrin 6; Cobalt-dihydro-precorrin 6; Cobalt-precorrin 8; 15,16-Dihydrobiliverdin; 13(1)-Hydroxy-magnesium-protoporphyrin IX 13-monomethyl ester; 13(1)-Oxo-magnesium-protoporphyrin IX 13-monomethyl ester; Divinylprotochlorophyllide; Divinyl chlorophyllide a; Divinylchlorophyll a; Zn-Bacteriochlorophyll a; L-Threonine O-3-phosphate; Fe2+; Fe3+; Heme A; Heme O; Cobalt-precorrin 5A; Cobalt-precorrin 5B; Cobalt-precorrin 7; 7(1)-Hydroxychlorophyllide a; Chlorophyllide b; Cobalt-factor III; Pheophorbide a; Red chlorophyll catabolite; Pyropheophorbide a; Primary fluorescent chlorophyll catabolite; 7(1)-Hydroxychlorophyll a; 3-Vinylbacteriochlorophyllide a; 3-Hydroxyethylbacteriochlorophyllide a; 3-Hydroxyethylchlorophyllide a; Bacteriochlorophyllide a; Bacteriochlorophyllide b; 8-Ethyl-12-methyl-3-vinylbacteriochlorophyllide d; Bacteriochlorophyllide d; Bacteriochlorophyllide c; Bacteriochlorophyll d; Bacteriochlorophyll c; Ferritin; 5-Oxo-delta-bilirubin; Geranylgeranyl bacteriochlorophyllide a; Fe-coproporphyrin III; 8,12-Diethyl-3-vinylbacteriochlorophyllide d; 12-Ethyl-8-propyl-3-vinylbacteriochlorophyllide d; 12-Ethyl-8-isobutyl-3-vinylbacteriochlorophyllide d; 8-Ethyl-12-methylbacteriochlorophyllide d; 8,12-Diethylbacteriochlorophyllide d; 12-Ethyl-8-propylbacteriochlorophyllide d; 12-Ethyl-8-isobutylbacteriochlorophyllide d; Geranylgeranyl bacteriochlorophyllide b; Nickel-sirohydrochlorin; Nickel-sirohydrochlorin a,c-diamide; 15,17(3)-Seco-F430-17(3)-acid; Bacteriochlorophyllide e; Biliverdin-IX-delta; Biliverdin-IX-beta; 5-Hydroxybenzimidazole; 12,18-Didecarboxysiroheme; Dihydro-heme d1; Heme d1; 5-Methoxybenzimidazole; 5-Methoxy-6-methylbenzimidazole

Name of this pathway: Porphyrin metabolism - Buttiauxella agrestis
KEGG pathway bage00860
Class: Metabolism > Metabolism of cofactors and vitamins

Porphyrins are a group of chemical compounds with the backbone ring structure consisting of four linked pyrrole units. Metal complexes of porphyrins, as well as those of corrinoids with the one-carbon shorter ring structure, play important biological roles. They include iron-containing heme, magnesium-containing chlorophyll, nickel-containing coenzyme F430 and cobalt-containing cobamide (such as vitamin B12 coenzyme) as shown in this map.

## Modules complete in this genome
  Heme biosynthesis, plants and bacteria, glutamate => heme (M00121)
  Cobalamin biosynthesis, cobyrinate a,c-diamide => cobalamin (M00122)
  Siroheme biosynthesis, glutamyl-tRNA => siroheme (M00846)

## Related pathways
  Purine metabolism; Alanine, aspartate and glutamate metabolism; Glycine, serine and threonine metabolism; Riboflavin metabolism
